5-phospho-alpha-D-ribose 1-diphosphate biosynthesis in Modestobacter italicus

Class: Metabolic intermediate biosynthesis. Proteins placed by automatic annotation (unreviewed entries).

Sub-pathway: 5-phospho-alpha-D-ribose 1-diphosphate from D-ribose 5-phosphate (route I)
Step 1 of 1: ribose-phosphate diphosphokinase (EC 2.7.6.1). Genes: prs (MODMU_0953, I4ESP0)
  D-ribose 5-phosphate + ATP = 5-phospho-alpha-D-ribose 1-diphosphate + AMP + H(+) [RHEA:15609]
